One subsystem of EMBL GEMs Methylobacterium phyllostachyos BL47, a genome-scale metabolic model of Methylobacterium phyllostachyos BL47: 7 reactions and 5 genes.
The model file names no subsystems; reactions are grouped by the subsystem or pathway that their identifiers have in BiGG, VMH, KEGG or MetaCyc, so a group may be only a fragment of its pathway.

reaction | equation | compartment | EC | gene rule | PMID
Acyl Carrier Protein Synthase | CoA + H2O => 2 H+ + Pantetheine 4'-phosphate + Adenosine 3',5'-bisphosphate | cytosol | 3.6.1.- | WP_091713363.1 | -
Hydroxymethylpyrimidine kinase (CTP) | 4-Amino-5-hydroxymethyl-2-methylpyrimidine + CTP => 4-Amino-2-methyl-5-phosphomethylpyrimidine + CDP + H+ | cytosol | - | WP_091715309.1 | -
Hydroxymethylpyrimidine kinase (UTP) | 4-Amino-5-hydroxymethyl-2-methylpyrimidine + UTP => 4-Amino-2-methyl-5-phosphomethylpyrimidine + H+ + UDP | cytosol | - | WP_091715309.1 | -
Hydroxymethylpyrimidine kinase (GTP) | 4-Amino-5-hydroxymethyl-2-methylpyrimidine + GTP => 4-Amino-2-methyl-5-phosphomethylpyrimidine + GDP + H+ | cytosol | - | WP_091715309.1 | -
Phosphopantothenate-cysteine ligase | D-4'-Phosphopantothenate + CTP + L-Cysteine => N-((R)-4-Phosphopantothenoyl)-L-cysteine + CDP + H+ + Phosphate | cytosol | 6.3.2.5 | WP_091719208.1 | -
Oxygen Independent coproporphyrinogen-III oxidase | 2 S-Adenosyl-L-methionine + Coproporphyrinogen III + 2 NADPH + 2 Ferredoxin (oxidized form 4:2) => 2 CO2 + 2 5'-Deoxyadenosine + 2 H+ + 2 L-Methionine + 2 NADP+ + Protoporphyrinogen IX + 2 Ferredoxin (reduced form 4:2) | cytosol | - | WP_091715875.1 | -
2C-methyl-D-erythritol 2,4 cyclodiphosphate dehydratase | 2-C-methyl-D-erythritol 2,4-cyclodiphosphate + H+ + Ferredoxin (reduced form 4:2) => 1-hydroxy-2-methyl-2-(E)-butenyl 4-diphosphate + H2O + Ferredoxin (oxidized form 4:2) | cytosol | - | WP_091719991.1 | -

Genes: WP_091713363.1, WP_091715875.1, WP_091715309.1, WP_091719991.1, WP_091719208.1

Subsystem: Vitamins and Cofactor Biosynthesis